L-phenylalanine degradation in Mycena indigotica

Class: Amino-acid degradation. Proteins placed by automatic annotation (unreviewed entries).

Other members. Genes: MIND_00214900 (A0A8H6WAX3)
